# Glycoside Hydrolase family GH128

CAZy family.
Mechanism: Retaining e
Clan: GH-A
3D Structure Status: ( β / α ) 8 barrel
Catalytic Nucleophile/Base: Glu
Catalytic Proton Donor: Glu
Note: Created following a paper by Sakamoto and colleagues (PMID:21965406); distantly related to clan GH-A; Mechanism, Fold and catalytic aminoacids have been determinated by Santos and al. (10.1038/s41589-020-0554-5)

Activities (name, then the residues and bonds around the reacting bond, then the reactant):
EC 3.2.1.39: glucan endo-b-1,3-glucosidase bDGlcp 1,3 bDGlcp 1,3 bDGlcp 1,3 bDGlcp H2O
EC 3.2.1.58: glucan exo-b-1,3-glucosidase [bDGlcp 1,3 bDGlcp 1,3 bDGlcp H2O
Characterized enzymes:
endo-β-1,3-glucanase (AmGH128_I; RAM_19160), EC 3.2.1.39 - Amycolatopsis mediterranei S699; GenBank AEK42318.1; UniProt A0A9R0NX94, G0FQ07; PDB 6UAQ, 6UAR, 6UAS, 6UAT, 6UAU, 6UFL, 6UFZ
endo-β-1,3-glucanase (PvGH128_II; CFBP1590__2373), EC 3.2.1.39 - Pseudomonas viridiflava CFBP 1590; GenBank SMS09959.1; UniProt A0A1Y6JJH6; PDB 6UAV, 6UAW
curdlan endo-β-1,3-glucosidase (CBM6E; Sde_1445) (Cbm6E), EC 3.2.1.39 - Saccharophagus degradans 2-40; GenBank ABD80707.1; UniProt Q21KS2; PDB 8J3X, 8J3Y
endo-β-1,3-glucanase (ScGH128_II; sce3275), EC 3.2.1.39 - Sorangium cellulosum So ce56; GenBank CAN93434.1; UniProt A9GMG4; PDB 6UAX
laminaritriose-releasing exo-β-1,3-glucanase (AnGH128_VI; M436DRAFT_66913), EC 3.2.1.58 - Aureobasidium namibiae CBS 147.97; GenBank KEQ69643.1; UniProt A0A074W9U7; PDB 6UB8, 6UBA, 6UBB
laminaritriose-releasing exo-β-1,3-glucanase (BgGH128_III; BDBG_03339), EC 3.2.1.39, 3.2.1.58 - Blastomyces gilchristii SLH14081; GenBank OAT07255.1; UniProt A0A179UGT5; PDB 6UAY, 6UAZ, 6UB0, 6UB1
processive exo-β-1,3-glucanase (CnGH128_V; CNAG_02661), EC 3.2.1.58 - Cryptococcus neoformans H99; GenBank AFR94030.1; UniProt J9VQQ4; PDB 6UB7
endo-β-1,3-glucanase (GLU1; LeGH128_IV), EC 3.2.1.39 - Lentinula edodes H600; GenBank BAL27560.1; UniProt G9M5R4; PDB 6UB2, 6UB3, 6UB4, 6UB5, 6UB6